L-serine biosynthesis in Qipengyuania gaetbuli

Class: Amino-acid biosynthesis. Proteins placed by automatic annotation (unreviewed entries).

Sub-pathway: L-serine from 3-phospho-D-glycerate
Step 1 of 3: phosphoglycerate dehydrogenase (EC 1.1.1.95); 2-oxoglutarate reductase (EC 1.1.1.399). Genes: GRI42_08150 (A0A844XZ56)
  (2R)-3-phosphoglycerate + NAD(+) = 3-phosphooxypyruvate + NADH + H(+) [RHEA:12641]
  (R)-2-hydroxyglutarate + NAD(+) = 2-oxoglutarate + NADH + H(+) [RHEA:49612]
Step 2 of 3: phosphoserine transaminase (EC 2.6.1.52). Genes: GRI42_08155 (A0A844Y0C7)
  O-phospho-L-serine + 2-oxoglutarate = 3-phosphooxypyruvate + L-glutamate [RHEA:14329]
Step 3 of 3: phosphoserine phosphatase (EC 3.1.3.3). Genes: serB (GRI42_02775, A0A844XYP2)
  O-phospho-D-serine + H2O = D-serine + phosphate [RHEA:24873]
  O-phospho-L-serine + H2O = L-serine + phosphate [RHEA:21208]
